Menaquinone biosynthesis in Chryseobacterium antibioticum

Class: Quinol/quinone metabolism. Proteins placed by automatic annotation (unreviewed entries).

Sub-pathway: menaquinol from 1,4-dihydroxy-2-naphthoate
Step 1 of 2: 1,4-dihydroxy-2-naphthoate polyprenyltransferase (EC 2.5.1.74). Genes: menA (HHL23_01520, A0A7Y0AJI2)
  an all-trans-polyprenyl diphosphate + 1,4-dihydroxy-2-naphthoate + H(+) = a 2-demethylmenaquinol + CO2 + diphosphate [RHEA:26478]
Step 2 of 2: demethylmenaquinone methyltransferase (EC 2.1.1.163). Genes: ubiE (HHL23_14000, A0A7Y0AP29)
  a 2-demethylmenaquinol + S-adenosyl-L-methionine = a menaquinol + S-adenosyl-L-homocysteine + H(+) [RHEA:42640]

Not placed at a step:
Member: 2-succinyl-5-enolpyruvyl-6-hydroxy-3-cyclohexene-1-carboxylic-acid synthase (EC 2.2.1.9). Genes: menD (HHL23_03015, A0A7Y0AJY2)
  isochorismate + 2-oxoglutarate + H(+) = 5-enolpyruvoyl-6-hydroxy-2-succinyl-cyclohex-3-ene-1-carboxylate + CO2 [RHEA:25593]
Member: 1,4-dihydroxy-2-naphthoyl-CoA synthase (EC 4.1.3.36). Genes: menB (HHL23_01515, A0A7Y0AJF9)
  2-succinylbenzoyl-CoA + H(+) = 1,4-dihydroxy-2-naphthoyl-CoA + H2O [RHEA:26562]
